MapMan bin: Nucleotide metabolism > purines > salvage pathway > hypoxanthine/guanine phosphoribosyltransferase (HPRT)
Species: Solanum lycopersicum
Database: MapMan bin assignment (MapMan store resource 539)
Identifier: 6.1.3.2
Parent bin: Nucleotide metabolism > purines > salvage pathway

Genes assigned to this bin (1):
- LOC101262298 (uncharacterized LOC101262298)
